Coenzyme metabolism > tetrapyrrol biosynthesis > uroporphyrinogen III formation > porphobilinogen deaminase
Aegilops tauschii, MapMan bin assignment (PLAZA 5.0)

Identifier: 7.12.2.2
Parent bin: Coenzyme metabolism > tetrapyrrol biosynthesis > uroporphyrinogen III formation

Genes assigned to this bin (1):
- AET6Gv20369200
